# A0A0G2K885
Organism: Rattus norvegicus (translated from human by orthology)
Evidence: text mining, prediction, high-throughput screens or automatic expansion of pathway diagrams; not curated as such by hand
Identifier: A0A0G2K885

Text-mined or predicted regulation:
- Transcription factors without a cited paper, each regulates transcription of A0A0G2K885: A0A0G2K331, Brf2, Hinfp [ReMap, DoRothEA confidence D]; A0A8I5ZMQ8, Egr1, Fos, Foxa1, Foxp1, Hnf4a, Mitf, Runx1, Tal1, Tfap2c, Zfp263 [PAZAR, DoRothEA confidence D]